Organism: Helicobacter mustelae 12198. Proteins placed by automatic annotation (unreviewed entries).

Member: phosphatidylglycerol--prolipoprotein diacylglyceryl transferase (EC 2.5.1.145). Genes: lgt (HMU13410, D3UJC0)
  L-cysteinyl-[prolipoprotein] + a 1,2-diacyl-sn-glycero-3-phospho-(1'-sn-glycerol) = an S-1,2-diacyl-sn-glyceryl-L-cysteinyl-[prolipoprotein] + sn-glycerol 1-phosphate + H(+) [RHEA:56712]

Pathway: lipoprotein biosynthesis (diacylglyceryl transfer) (protein modification) in Helicobacter mustelae 12198.
